# Protein biosynthesis > translation elongation > eEF2 mRNA-translocation factor activity > mRNA-translocation factor (eEF2)

Organism: Quercus lobata
Source: MapMan bin assignment (PLAZA 5.0)

Genes assigned to this bin (3):
- LOC115974975 (elongation factor 2-like)
- LOC115986579 (elongation factor 2)
- LOC115987361 (elongation factor 2-like)

Identifier: 17.5.2.1
Parent bin: Protein biosynthesis > translation elongation > eEF2 mRNA-translocation factor activity
